Organism: Pseudohalocynthiibacter aestuariivivens RR4-35, genome GCF_011040495.1 (Alphaproteobacteria); 9 of 12 orthologous groups of one pathway present.

- CpaB, Flp/Tad pilus assembly protein CpaB/RcpC (COG3745): G5B38_RS08770 (WP_165194144.1, 289 aa)
- CpaC, Flp/Tad pilus assembly secretin CpaC/RcpA (COG4964): G5B38_RS08775 (WP_165194146.1, 477 aa)
- CpaE, Flp/Tad pilus assembly ATPase CpaE/TadZ, contains N-terminal REC/TadZ_N domain (COG4963): G5B38_RS08785 (WP_165194150.1, 407 aa)
- CpaF, Flp/Tad pilus assembly ATPase CpaF/TadA (COG4962): G5B38_RS08790 (WP_165194151.1, 492 aa), G5B38_RS19520 (WP_165198290.1, 328 aa), G5B38_RS19970 (WP_165198398.1, 328 aa), G5B38_RS20410 (WP_241188344.1, 338 aa), G5B38_RS21185 (WP_165198603.1, 328 aa)
- Flp, Flp/Tad pilus pilin protein Flp (COG3847): G5B38_RS08760 (WP_165194140.1, 63 aa)
- TadB, Flp/Tad pilus assembly platform protein TadB (COG4965): G5B38_RS08795 (WP_165194153.1, 322 aa)
- TadC, Flp/Tad pilus assembly platform protein TadC (COG2064): G5B38_RS08800 (WP_165194154.1, 324 aa)
- TadD, Flp/Tad pilus assembly pilotin TadD, contains TPR repeats (COG5010): G5B38_RS08805 (WP_241188253.1, 170 aa), G5B38_RS08810 (WP_165194157.1, 285 aa)
- TadE, Flp/Tad pilus assembly protein TadE/TadG (TadG includes C-terminal von Willebrand factor A (vWFA) domain) (COG4961): G5B38_RS06300 (WP_165193345.1, 187 aa), G5B38_RS06305 (WP_165193346.1, 178 aa), G5B38_RS06310 (WP_241188208.1, 585 aa)
Not found in this genome: CpaA (COG4960), RcpB (COG6008), TadF (COG6007)

Pathway or system: Flp/Tad pili.
